L-lysine degradation via saccharopine pathway in Drosophila willistoni

Class: Amino-acid degradation. Proteins placed by automatic annotation (unreviewed entries).

Sub-pathway: glutaryl-CoA from L-lysine
Step 1 of 6: saccharopine dehydrogenase (NADP(+), L-lysine-forming) (EC 1.5.1.8); saccharopine dehydrogenase (NAD(+), L-glutamate-forming) (EC 1.5.1.9). Genes: Dwil\GK15303 (Dwil_GK15303, B4MWK8)
  L-saccharopine + NADP(+) + H2O = L-lysine + 2-oxoglutarate + NADPH + H(+) [RHEA:19373]
  L-saccharopine + NAD(+) + H2O = (S)-2-amino-6-oxohexanoate + L-glutamate + NADH + H(+) [RHEA:24520]

Not placed at a step:
Other members. Genes: Dwil\GK11289 (Dwil_GK11289, B4NAY4)
